Protein biosynthesis > translation initiation > mRNA loading > eIF-iso4F unwinding complex > component eIF-iso4E
Arabidopsis thaliana, MapMan bin assignment (PLAZA 5.0)

Identifier: 17.4.2.4.1
Parent bin: Protein biosynthesis > translation initiation > mRNA loading > eIF-iso4F unwinding complex

Genes assigned to this bin (1):
- LSP1 (Eukaryotic initiation factor 4E protein)
